Pathway: Cysteine and methionine metabolism - Candidatus Nitrosotenuis chungbukensis
KEGG pathway nck00270
Organism: Candidatus Nitrosotenuis chungbukensis (Prokaryotes > Archaea > Nitrososphaerota > Nitrosotenuis)
The steps and any description are KEGG's general ones. This genome's genes are matched to them by orthology.
Class: Metabolism > Amino acid metabolism

Cysteine and methionine are sulfur-containing amino acids. Cysteine is synthesized from serine through different pathways in different organism groups. In bacteria and plants, cysteine is converted from serine (via acetylserine) by transfer of hydrogen sulfide. In animals, methionine-derived homocysteine is used as sulfur source and its condensation product with serine (cystathionine) is converted to cysteine. Cysteine is metabolized to pyruvate in multiple routes. Methionine is an essential amino acid, which animals cannot synthesize. In bacteria and plants, methionine is synthesized from aspartate. S-Adenosylmethionine (SAM), synthesized from methionine and ATP, is a methyl group donor in many important transfer reactions including DNA methylation for regulation of gene expression. SAM may also be used to regenerate methionine in the methionine salvage pathway.

## Methionine degradation (module M00035, partly present)
(1) L-Methionine => S-Adenosyl-L-methionine. Orthophosphate + Diphosphate + S-Adenosyl-L-methionine <=> ATP + L-Methionine + H2O (R00177, EC 2.5.1.6). Catalysed by S-adenosylmethionine synthetase: QVH35_04685.
(2) S-Adenosyl-L-methionine => S-Adenosyl-L-homocysteine. Reaction R04858. No gene is listed for this step.
(3) S-Adenosyl-L-homocysteine => L-Homocysteine. S-Adenosyl-L-homocysteine + H2O <=> Adenosine + L-Homocysteine (R00192, EC 3.13.2.1). Catalysed by adenosylhomocysteinase: QVH35_01725, QVH35_09965.
(4) L-Serine + L-Homocysteine => L-Cystathionine. Reaction R01290. No gene is listed for this step.

## Further reactions
S-Adenosylmethioninamine => 5'-Methylthioadenosine. S-Adenosylmethioninamine + Putrescine <=> 5'-Methylthioadenosine + Spermidine (R01920, EC 2.5.1.16). Catalysed by spermidine synthase: QVH35_10735.
5'-Methylthioadenosine => S-Methyl-5-thio-D-ribose 1-phosphate. 5'-Methylthioadenosine + Orthophosphate <=> Adenine + S-Methyl-5-thio-D-ribose 1-phosphate (R01402, EC 2.4.2.28). Catalysed by 5'-methylthioadenosine phosphorylase: QVH35_00450.
S-Methyl-5-thio-D-ribose 1-phosphate <=> S-Methyl-5-thio-D-ribulose 1-phosphate (R04420, EC 5.3.1.23). Catalysed by methylthioribose-1-phosphate isomerase: mtnA (QVH35_02150).
L-Aspartate => 4-Phospho-L-aspartate. ATP + L-Aspartate <=> ADP + 4-Phospho-L-aspartate (R00480, EC 2.7.2.4). Catalysed by aspartate kinase: QVH35_03575.
2-Oxobutanoate <=> (S)-2-Aminobutanoate. (S)-2-Aminobutanoate + 2-Oxoglutarate <=> 2-Oxobutanoate + L-Glutamate (R10991, EC 2.6.1.42). Catalysed by branched-chain amino acid aminotransferase: QVH35_01980.
Mercaptopyruvate => Pyruvate. Mercaptopyruvate + Thioredoxin <=> Hydrogen sulfide + Pyruvate + Thioredoxin disulfide (R03105, EC 2.8.1.2). Catalysed by thiosulfate/3-mercaptopyruvate sulfurtransferase: QVH35_03985, QVH35_06155, QVH35_07890.
3-Phosphonooxypyruvate <=> 3-Phospho-D-glycerate. 3-Phospho-D-glycerate + NAD+ <=> 3-Phosphonooxypyruvate + NADH + H+ (R01513, EC 1.1.1.95). Catalysed by D-3-phosphoglycerate dehydrogenase / 2-oxoglutarate reductase: QVH35_11485.
O-Acetyl-L-serine => S-Sulfo-L-cysteine. O-Acetyl-L-serine + Thiosulfate <=> S-Sulfo-L-cysteine + Acetate (R03132, EC 2.5.1.144). Catalysed by S-sulfo-L-cysteine synthase (O-acetyl-L-serine-dependent): QVH35_07850.
(2R)-3-Sulfolactate <=> 3-Sulfopyruvate. (2R)-3-Sulfolactate + NAD+ <=> 3-Sulfopyruvate + NADH + H+ (R07136, EC 1.1.1.37). Catalysed by malate dehydrogenase: QVH35_04590, QVH35_05630.

## Compounds on the reference map, across all species
S-Adenosyl-L-methionine; S-Adenosyl-L-homocysteine; Pyruvate; L-Alanine; L-Aspartate; Glutathione; Sulfate; L-Serine; L-Methionine; Sulfite; L-Cysteine; 2-Oxobutanoate; L-Homocysteine; 5'-Methylthioadenosine; 3-Phospho-D-glycerate; L-Homoserine; Hydrogen sulfide; Methanethiol; L-Aspartate 4-semialdehyde; L-Cystine; L-Cysteate; 3-Sulfino-L-alanine; D-Cysteine; Mercaptopyruvate; O-Acetyl-L-serine; O-Phospho-L-serine; O-Acetyl-L-homoserine; O-Succinyl-L-homoserine; S-Adenosylmethioninamine; 4-Methylthio-2-oxobutanoic acid; 1-Aminocyclopropane-1-carboxylate; L-Homocystine; Thiocysteine; Dehydroalanine; L-Cystathionine; (S)-2-Aminobutanoate; L-Methionine S-oxide; 4-Phospho-L-aspartate; 5-Methylthio-D-ribose; N-Formylmethionine; 3-Phosphonooxypyruvate; S-Inosyl-L-homocysteine; S-Ribosyl-L-homocysteine; S-Methyl-5-thio-D-ribose 1-phosphate; S-Methyl-5-thio-D-ribulose 1-phosphate; Nicotianamine; Aminoacyl-L-methionine; S-Glutathionyl-L-cysteine; 3-Sulfinylpyruvate; 3-Sulfopyruvate; 3-Mercaptolactate; S-Sulfo-L-cysteine; Ethylene; 3-(Methylthio)propanoate; Sulfur dioxide; 1-Deoxy-D-xylulose 5-phosphate; HSO3-; (S)-3-Sulfolactate; (2R)-3-Sulfolactate; 1,2-Dihydroxy-5-(methylthio)pent-1-en-3-one; 2,3-Diketo-5-methylthiopentyl-1-phosphate; 2-Hydroxy-3-keto-5-methylthiopentenyl-1-phosphate; N-Acyl-L-homoserine lactone; 5'-S-Methyl-5'-thioinosine; gamma-L-Glutamyl-L-2-aminobutyrate; Ophthalmate; S-Methyl-1-thio-D-xylulose 5-phosphate

## Related pathways
Glycolysis / Gluconeogenesis; Alanine, aspartate and glutamate metabolism; Glycine, serine and threonine metabolism; Valine, leucine and isoleucine biosynthesis; Glutathione metabolism; Pyruvate metabolism; Propanoate metabolism; Pantothenate and CoA biosynthesis; Terpenoid backbone biosynthesis; Sulfur metabolism
